A KEGG organism pathway
Organism: Sarcophilus harrisii (Tasmanian devil) (Eukaryotes > Animals > Mammals > other Metatheria)
Projected from a reference pathway through KEGG orthologs, so not all of it need apply to this organism.

## Interactions and regulation (reference wiring, genes placed by orthology)
  FASLG activates FAS.
  FAS activates FADD.
  FADD activates CASP8.
  CASP8 activates CASP3/100922757 [CASP3] and BID.
  CASP8 activates ATM and TP53 by phosphorylation.
  TP53 induces expression of FAS, BAK1 and BBC3 (this link is lost in the disease state).
  ATM activates TP53 by phosphorylation.
  MDM2/100920321 [MDM2] inhibits TP53.
  ERBB2 activates PIK3CB group (PIK3CB, PIK3CA, PIK3CD, PIK3R1, PIK3R2, PIK3R3).
  ERBB2 indirectly activates MAPK1/MAPK3.
  PIK3CB group activates PDPK1.
  PDPK1 activates AKT3/AKT1/AKT2.
  AKT3/AKT1/AKT2 activates CDKN1A by phosphorylation.
  AKT3/AKT1/AKT2 inhibits BAD and CASP9 by phosphorylation.
  AKT3/AKT1/AKT2 indirectly activates XIAP group (XIAP, BIRC5, 100914028 [BIRC2_3], 100933131 [BIRC2_3]).
  XIAP group inhibits CASP3/100922757 [CASP3] and CASP9.
  CASP9 activates CASP3/100922757 [CASP3].
  CDKN1A inhibits CASP3/100922757 [CASP3] and MAP3K5.
  BAD inhibits BCL2L1 and BCL2.
  BCL2 inhibits BAK1.
  BCL2L1 inhibits BAK1.
  MAPK1/MAPK3 inhibits BAD by phosphorylation.
  100919671 [CYC]/111721251 [CYC] binds APAF1.
  The complex of APAF1 + 100919671 [CYC]/111721251 [CYC] activates CASP9.
  BBC3 inhibits BCL2L1 and BCL2.

## Genes
  SLC31A1 (100918434): high affinity copper uptake protein 1 [K14686]
  ATP7A (100935264): copper-transporting ATPase 1 [K17686; EC 7.2.2.8]
  100913363: glutathione S-transferase omega-1-like isoform X2 [K00799; EC 2.5.1.18]
  MGST1 (100924507): microsomal glutathione S-transferase 1 [K00799; EC 2.5.1.18]
  100926310: glutathione S-transferase-like [K00799; EC 2.5.1.18]
  GSTA1 (100926572): glutathione S-transferase A1 [K00799; EC 2.5.1.18]
  100926836: LOW QUALITY PROTEIN: glutathione S-transferase A4 [K00799; EC 2.5.1.18]
  100927091: glutathione S-transferase [K00799; EC 2.5.1.18]
  100927430: glutathione S-transferase Mu 2 isoform X2 [K00799; EC 2.5.1.18]
  100927692: glutathione S-transferase Mu 1-like [K00799; EC 2.5.1.18]
  100927944: glutathione S-transferase Mu 3 [K00799; EC 2.5.1.18]
  MGST2 (100928482): microsomal glutathione S-transferase 2 [K00799; EC 2.5.1.18]
  GSTT2B (100929215): glutathione S-transferase theta-2B [K00799; EC 2.5.1.18]
  MGST3 (100929408): microsomal glutathione S-transferase 3 [K00799; EC 2.5.1.18]
  GSTO1 (100935165): glutathione S-transferase omega-1 [K00799; EC 2.5.1.18]
  GSTP1 (100917755): glutathione S-transferase P [K23790; EC 2.5.1.18]
  ABCC2 (100925041): canalicular multispecific organic anion transporter 1 [K05666]
  POLH (100935400): DNA polymerase eta isoform X1 [K03509; EC 2.7.7.7]
  REV3L (100924494): DNA polymerase zeta catalytic subunit isoform X1 [K02350; EC 2.7.7.7]
  MSH2 (100928256): DNA mismatch repair protein Msh2 [K08735]
  MSH3 (100916871): DNA mismatch repair protein Msh3 isoform X1 [K08736]
  MSH6 (100919645): DNA mismatch repair protein Msh6 [K08737]
  MLH1 (100931562): DNA mismatch repair protein Mlh1 [K08734]
  XPA (100931554): DNA repair protein complementing XP-A cells [K10847]
  ERCC1 (100929831): DNA excision repair protein ERCC-1 [K10849]
  TOP2B (100930373): DNA topoisomerase 2-beta [K03164; EC 5.6.2.2]
  TOP2A (100934974): DNA topoisomerase 2-alpha isoform X2 [K03164; EC 5.6.2.2]
  BRCA1 (100914310): breast cancer type 1 susceptibility protein isoform X1 [K10605; EC 2.3.2.27]
  ATM (100925167): serine-protein kinase ATM isoform X1 [K04728; EC 2.7.11.1]
  TP53 (100922473): cellular tumor antigen p53 isoform X1 [K04451]
  MDM2 (100919874): E3 ubiquitin-protein ligase Mdm2 isoform X1 [K06643; EC 2.3.2.27]
  100920321: E3 ubiquitin-protein ligase Mdm2-like isoform X1 [K06643; EC 2.3.2.27]
  FAS (105749219): tumor necrosis factor receptor superfamily member 6 [K04390]
  BAK1 (100916731): bcl-2 homologous antagonist/killer isoform X2 [K14021]
  BBC3 (116423037): LOW QUALITY PROTEIN: bcl-2-binding component 3 [K10132]
  FASLG (100919776): tumor necrosis factor ligand superfamily member 6 isoform X1 [K04389]
  FADD (100925732): FAS-associated death domain protein [K02373]
  CASP8 (100931580): caspase-8 [K04398; EC 3.4.22.61]
  CASP3 (100922500): caspase-3 [K02187; EC 3.4.22.56]
  100922757: caspase-3-like [K02187; EC 3.4.22.56]
  BID (100929676): BH3-interacting domain death agonist [K04726]
  100914028: baculoviral IAP repeat-containing protein 2 isoform X1 [K16060]
  100933131: baculoviral IAP repeat-containing protein 3 isoform X1 [K16060]
  XIAP (100928240): E3 ubiquitin-protein ligase XIAP [K04725; EC 2.3.2.27]
  BIRC5 (100934619): baculoviral IAP repeat-containing protein 5 [K08731]
  ERBB2 (100914727): receptor tyrosine-protein kinase erbB-2 isoform X1 [K05083; EC 2.7.10.1]
  PIK3CB (100929811): phosphatidylinositol 4,5-bisphosphate 3-kinase catalytic subunit beta isoform [K00922; EC 2.7.1.153]
  PIK3CA (100932099): phosphatidylinositol 4,5-bisphosphate 3-kinase catalytic subunit alpha isoform [K00922; EC 2.7.1.153]
  PIK3CD (105749979): phosphatidylinositol 4,5-bisphosphate 3-kinase catalytic subunit delta isoform [K00922; EC 2.7.1.153]
  PIK3R1 (100924976): phosphatidylinositol 3-kinase regulatory subunit alpha isoform X2 [K02649]
  PIK3R2 (100926892): phosphatidylinositol 3-kinase regulatory subunit beta [K02649]
  PIK3R3 (100935230): phosphatidylinositol 3-kinase regulatory subunit gamma isoform X1 [K02649]
  PDPK1 (100917568): 3-phosphoinositide-dependent protein kinase 1 isoform X1 [K06276; EC 2.7.11.1]
  AKT3 (100913262): RAC-gamma serine/threonine-protein kinase [K04456; EC 2.7.11.1]
  AKT1 (100917987): RAC-alpha serine/threonine-protein kinase [K04456; EC 2.7.11.1]
  AKT2 (100925440): RAC-beta serine/threonine-protein kinase [K04456; EC 2.7.11.1]
  CDKN1A (100926666): cyclin-dependent kinase inhibitor 1 [K06625]
  MAP3K5 (100917439): mitogen-activated protein kinase kinase kinase 5 [K04426; EC 2.7.11.25]
  MAPK1 (100913231): mitogen-activated protein kinase 1 isoform X1 [K04371; EC 2.7.11.24]
  MAPK3 (100934330): mitogen-activated protein kinase 3 [K04371; EC 2.7.11.24]
  BAD (100923199): bcl2-associated agonist of cell death isoform X1 [K02158]
  BCL2L1 (100915548): bcl-2-like protein 1 isoform X1 [K04570]
  BCL2 (100934666): apoptosis regulator Bcl-2 [K02161]
  100919671: cytochrome c 2 [K08738]
  111721251: cytochrome c [K08738]
  APAF1 (100932636): apoptotic protease-activating factor 1 isoform X1 [K02084]
  CASP9 (100931481): caspase-9 [K04399; EC 3.4.22.62]

The pathway described above: Platinum drug resistance - Sarcophilus harrisii (Tasmanian devil)
KEGG pathway shr01524
Class: Human Diseases > Drug resistance: antineoplastic
